Organism: Paenibacillus donghaensis. Proteins placed by automatic annotation (unreviewed entries).

Sub-pathway: (S)-lactate from pyruvate
Step 1 of 1: L-lactate dehydrogenase (EC 1.1.1.27). Genes: ldh (B9T62_13900, A0A2Z2K6H2), ldh (B9T62_34165, A0A2Z2KHG7)
  (S)-lactate + NAD(+) = pyruvate + NADH + H(+) [RHEA:23444]

Pathway: pyruvate fermentation to lactate (fermentation) in Paenibacillus donghaensis.
